EMBL GEMs Myroides phaeus DSM 23313: Purine and Pyrimidine Biosynthesis
Organism: Myroides phaeus DSM 23313
21 reactions and 19 genes.
The model file names no subsystems; reactions are grouped by the subsystem or pathway that their identifiers have in BiGG, VMH, KEGG or MetaCyc, so a group may be only a fragment of its pathway.

1. Adenylosuccinate synthase, EC 6.3.4.4
   L-Aspartate + GTP + IMP => N6-(1,2-Dicarboxyethyl)-AMP + GDP + 2 H+ + Phosphate  (cytosol)
   Genes: WP_090410022.1

2. Adenylsuccinate lyase, EC 4.3.2.2
   N6-(1,2-Dicarboxyethyl)-AMP <=> AMP + Fumarate  (cytosol)
   Genes: WP_090409228.1

3. Adenylosuccinate lyase, EC 4.3.2.2
   (S)-2-[5-Amino-1-(5-phospho-D-ribosyl)imidazole-4-carboxamido]succinate <=> 5-Amino-1-(5-Phospho-D-ribosyl)imidazole-4-carboxamide + Fumarate  (cytosol)
   Genes: WP_090409228.1

4. Phosphoribosylaminoimidazolecarboxamide formyltransferase, EC 2.1.2.3
   10-Formyltetrahydrofolate + 5-Amino-1-(5-Phospho-D-ribosyl)imidazole-4-carboxamide <=> 5-Formamido-1-(5-phospho-D-ribosyl)imidazole-4-carboxamide + 5,6,7,8-Tetrahydrofolate  (cytosol)
   Genes: WP_090408890.1

5. IMP cyclohydrolase, EC 3.5.4.10
   H2O + IMP <=> 5-Formamido-1-(5-phospho-D-ribosyl)imidazole-4-carboxamide  (cytosol)
   Genes: WP_090408890.1

6. Phosphoribosylglycinamide formyltransferase, EC 2.1.2.2
   10-Formyltetrahydrofolate + N1-(5-Phospho-D-ribosyl)glycinamide <=> N2-Formyl-N1-(5-phospho-D-ribosyl)glycinamide + H+ + 5,6,7,8-Tetrahydrofolate  (cytosol)
   Genes: WP_090409921.1

7. Phosphoribosylformylglycinamidine synthase, EC 6.3.5.3
   ATP + N2-Formyl-N1-(5-phospho-D-ribosyl)glycinamide + L-Glutamine + H2O => ADP + 2-(Formamido)-N1-(5-phospho-D-ribosyl)acetamidine + L-Glutamate + H+ + Phosphate  (cytosol)
   Genes: WP_090410264.1

8. Aspartate carbamoyltransferase, EC 2.1.3.2
   L-Aspartate + Carbamoyl phosphate => N-Carbamoyl-L-aspartate + H+ + Phosphate  (cytosol)
   Genes: WP_090405997.1

9. Dihydroorotase, EC 3.5.2.3
   (S)-Dihydroorotate + H2O <=> N-Carbamoyl-L-aspartate + H+  (cytosol)
   Genes: WP_090405815.1 or WP_090410282.1

10. CTP synthase (glutamine), EC 6.3.4.2
   ATP + L-Glutamine + H2O + UTP => ADP + CTP + L-Glutamate + 2 H+ + Phosphate  (cytosol)
   Genes: WP_090409831.1

11. Dihydoorotic acid dehydrogenase (quinone8)
   (S)-Dihydroorotate + Ubiquinone-8 => Orotate + Ubiquinol-8  (cytosol)
   Genes: WP_090406920.1

12. Orotate phosphoribosyltransferase, EC 2.4.2.10
   Orotidine 5'-phosphate + Diphosphate <=> Orotate + 5-Phospho-alpha-D-ribose 1-diphosphate  (cytosol)
   Genes: WP_090410350.1

13. Glutamine phosphoribosyldiphosphate amidotransferase, EC 2.4.2.14
   L-Glutamine + H2O + 5-Phospho-alpha-D-ribose 1-diphosphate => L-Glutamate + Diphosphate + 5-Phospho-beta-D-ribosylamine  (cytosol)
   Genes: WP_090409930.1

14. Phosphoribosylglycinamide synthase, EC 6.3.4.13
   ATP + Glycine + 5-Phospho-beta-D-ribosylamine <=> ADP + N1-(5-Phospho-D-ribosyl)glycinamide + H+ + Phosphate  (cytosol)
   Genes: WP_090404852.1

15. Dihydroorotic acid (menaquinone-8)
   (S)-Dihydroorotate + Menaquinone 8 => Menaquinol 8 + Orotate  (cytosol)
   Genes: WP_090406920.1

16. IMP dehydrogenase, EC 1.1.1.205
   H2O + IMP + NAD+ => H+ + NADH + Xanthosine 5'-phosphate  (cytosol)
   Genes: WP_090406930.1

17. GMP synthase, EC 6.3.5.2
   ATP + Ammonium + Xanthosine 5'-phosphate => AMP + GMP + 2 H+ + Diphosphate  (cytosol)
   Genes: WP_090408566.1

18. Guanylate kinase  GMPdATP, EC 2.7.4.8
   DATP + GMP <=> DADP + GDP  (cytosol)
   Genes: WP_090404473.1

19. GMP synthase, EC 6.3.5.2
   ATP + L-Glutamine + H2O + Xanthosine 5'-phosphate => AMP + L-Glutamate + GMP + 2 H+ + Diphosphate  (cytosol)
   Genes: WP_090408566.1

20. Orotidine-5'-phosphate decarboxylase, EC 4.1.1.23
   H+ + Orotidine 5'-phosphate => CO2 + UMP  (cytosol)
   Genes: WP_090408387.1

21. Phosphoribosylaminoimidazolesuccinocarboxamide synthase, EC 6.3.2.6
   5-amino-1-(5-phospho-D-ribosyl)imidazole-4-carboxylate + L-Aspartate + ATP => (S)-2-[5-Amino-1-(5-phospho-D-ribosyl)imidazole-4-carboxamido]succinate + ADP + H+ + Phosphate  (cytosol)
   Genes: WP_090406517.1 or WP_090410185.1

Genes: WP_090409228.1, WP_090410022.1, WP_090408890.1, WP_090405997.1, WP_090409831.1, WP_090406920.1, WP_090405815.1, WP_090410282.1, WP_090409921.1, WP_090404473.1, WP_090409930.1, WP_090408566.1, WP_090406930.1, WP_090408387.1, WP_090410350.1, WP_090404852.1, WP_090406517.1, WP_090410185.1, WP_090410264.1